Path2Models BMID000000141750: Pyrimidine metabolism
Organism: gamma proteobacterium HdN1
56 reactions and 55 genes.
The model assigns no subsystems; reactions are grouped by the KEGG pathway of their KEGG reaction, so a group may be only a fragment of its pathway. Arrows are two-way because the pipeline did not curate directions.

- UDP + ADP <-> ATP + UMP(2-) in the intracellular. ATP:UMP phosphotransferase (EC 2.7.4.14, 2.7.4.22, 2.7.4.25, 2.7.4.4), encoded by HDN1F_28220 or HDN1F_10290 or MetaCyc_GIWA_1055_MONOMER or MetaCyc_GIWA_2872_MONOMER.
- H2O + UMP(2-) <-> uridine + phosphate in the intracellular. Uridine 5'-monophosphate phosphohydrolase (EC 3.1.3.1, 3.1.3.2, 3.1.3.25, 3.1.3.31, 3.1.3.5, 3.1.4.16), encoded by HDN1F_16760 or HDN1F_31930 or HDN1F_31970.
- H(+) + uridine + GTP <-> H(+) + GDP(2-) + UMP(2-) in the intracellular. GTP:uridine 5'-phosphotransferase (EC 2.7.1.48), no gene assigned.
- H(+) + cytidine + GTP <-> H(+) + GDP(2-) + CMP in the intracellular. GTP:cytidine 5'-phosphotransferase (EC 2.7.1.-, 2.7.1.48), no gene assigned.
- H(+) + orotidine 5'-phosphate(3-) <-> CO(2) + UMP(2-) in the intracellular. orotidine-5'-phosphate carboxy-lyase (UMP-forming) (EC 4.1.1.23), encoded by HDN1F_10450 or MetaCyc_GIWA_1071_MONOMER.
- H(+) + diphosphate(3-) + UMP(2-) <-> UTP (3-) + H2O in the intracellular. Uridine triphosphate pyrophosphohydrolase (EC 3.1.3.31, 3.1.4.1, 3.6.1.19, 3.6.1.23, 3.6.1.8, 3.6.1.9), encoded by HDN1F_01720.
- diphosphate(3-) + A 3'-phosphopolynucleotide <-> UTP (3-) + A 3'-phosphopolynucleotide in the intracellular. UTP:RNA uridylyltransferase (EC 2.7.7.48, 2.7.7.52, 2.7.7.6), encoded by HDN1F_02860 or HDN1F_03580 or HDN1F_03590 or HDN1F_03890.
- UDP + A 3'-phosphopolynucleotide <-> A 3'-phosphopolynucleotide + phosphate in the intracellular. polyribonucleotide:phosphate uridylyltransferase (EC 2.7.7.8), encoded by HDN1F_08690.
- A 3'-phosphopolynucleotide + CTP(3-) <-> diphosphate(3-) + A 3'-phosphopolynucleotide in the intracellular. CTP:RNA cytidylyltransferase (DNA-directed) (EC 2.7.7.48, 2.7.7.6), encoded by HDN1F_02860 or HDN1F_03580 or HDN1F_03590 or HDN1F_03890.
- CDP + A 3'-phosphopolynucleotide <-> A 3'-phosphopolynucleotide + phosphate in the intracellular. polyribonucleotide:phosphate cytidylyltransferase (EC 2.7.7.8), encoded by HDN1F_08690.
- orotate + 5-phosphoribosyl diphosphate <-> diphosphate(3-) + orotidine 5'-phosphate(3-) in the intracellular. Orotidine-5'-phosphate:diphosphate phospho-alpha-D-ribosyl-transferase (EC 2.4.2.10), encoded by HDN1F_05180 or MetaCyc_GIWA_534_MONOMER.
- diphosphate(3-) + DNA <-> dCTP(3-) + DNA in the intracellular. Deoxycytidine triphosphate:DNA deoxynucleotidyltransferase (DNA-directed) (EC 2.7.7.7), encoded by HDN1F_00020 or HDN1F_02040 or HDN1F_08720 or HDN1F_16450 or HDN1F_16680 or HDN1F_21570 or HDN1F_28350 or HDN1F_33360 or HDN1F_33560.
- H(+) + ATP + dCDP <-> dCTP(3-) + ADP in the intracellular. ATP:dCDP phosphotransferase (EC 2.7.4.6), encoded by HDN1F_21740 or MetaCyc_GIWA_2220_MONOMER.
- H(+) + H2O + dCTP(3-) <-> NH4(+) + dUTP(3-) in the intracellular. dCTP aminohydrolase (EC 3.5.4.13, 3.5.4.14), encoded by HDN1F_32440 or MetaCyc_GIWA_3296_MONOMER.
- H(+) + ATP + dUDP <-> dUTP(3-) + ADP in the intracellular. ATP:dUDP phosphotransferase (EC 2.7.4.6), encoded by HDN1F_21740 or MetaCyc_GIWA_2220_MONOMER.
- H2O + dUTP(3-) <-> H(+) + diphosphate(3-) + dUMP in the intracellular. dUTP nucleotidohydrolase (EC 3.6.1.19, 3.6.1.23), encoded by HDN1F_01720 or MetaCyc_GIWA_3296_MONOMER.
- dUDP + ADP <-> dUMP + ATP in the intracellular. ATP:dUMP phosphotransferase (EC 2.7.4.14, 2.7.4.22, 2.7.4.25, 2.7.4.4, 2.7.4.9, 2.7.4.-), encoded by HDN1F_33350.
- (6R)-5,10-methylenetetrahydrofolate + dUMP <-> dTMP + dihydrofolate(2-) in the intracellular. 5,10-Methylenetetrahydrofolate:dUMP C-methyltransferase (EC 2.1.1.45), encoded by HDN1F_01400 or MetaCyc_GIWA_145_MONOMER.
- dTDP + ADP <-> dTMP + ATP in the intracellular. ATP:dTMP phosphotransferase (EC 2.7.4.12, 2.7.4.9), encoded by HDN1F_33350 or MetaCyc_GIWA_3388_MONOMER.
- H2O + dTMP <-> thymidine + phosphate in the intracellular. Thymidylate 5'-phosphohydrolase (EC 3.1.3.35, 3.1.3.5), encoded by HDN1F_16760 or HDN1F_31930 or HDN1F_31970.
- thymidine + phosphate <-> thymine + 2-deoxy-alpha-D-ribose 1-phosphate(2-) in the intracellular. thymidine:phosphate deoxy-alpha-D-ribosyltransferase (EC 2.4.2.2, 2.4.2.4), encoded by HDN1F_14190.
- 2'-deoxyuridine + phosphate <-> uracil + 2-deoxy-alpha-D-ribose 1-phosphate(2-) in the intracellular. deoxyuridine:orthophosphate 2-deoxy-D-ribosyltransferase (EC 2.4.2.1, 2.4.2.2, 2.4.2.23, 2.4.2.4), encoded by HDN1F_14190.
- uridine + phosphate <-> uracil + alpha-D-ribose 1-phosphate(2-) in the intracellular. Uridine:phosphate alpha-D-ribosyltransferase (EC 2.4.2.2, 2.4.2.3), no gene assigned.
- uracil + 5-phosphoribosyl diphosphate <-> diphosphate(3-) + UMP(2-) in the intracellular. UMP:diphosphate phospho-alpha-D-ribosyltransferase (EC 2.4.2.9), no gene assigned.
- diphosphate(3-) + DNA <-> dTTP(3-) + DNA in the intracellular. deoxythymidine triphosphate:DNA deoxynucleotidyltransferase (DNA-directed) (EC 2.7.7.7), encoded by HDN1F_00020 or HDN1F_02040 or HDN1F_08720 or HDN1F_16450 or HDN1F_16680 or HDN1F_21570 or HDN1F_28350 or HDN1F_33360 or HDN1F_33560.
- H(+) + dTDP + ATP <-> dTTP(3-) + ADP in the intracellular. ATP:dTDP phosphotransferase (EC 2.7.4.6), encoded by HDN1F_21740 or MetaCyc_GIWA_2220_MONOMER.
- UDP + H2O <-> H(+) + UMP(2-) + phosphate in the intracellular. UDP phosphohydrolase (EC 3.1.3.31, 3.6.1.15, 3.6.1.22, 3.6.1.42, 3.6.1.5, 3.6.1.6, 3.6.1.9, 3.6.4.9), no gene assigned.
- H(+) + ADP + UMP(2-) <-> uridine + ATP in the intracellular. ATP:uridine 5'-phosphotransferase (EC 2.7.1.48), no gene assigned.
- H(+) + H2O + cytidine <-> NH4(+) + uridine in the intracellular. Cytidine aminohydrolase (EC 3.5.4.5), no gene assigned.
- H(+) + H2O + CTP(3-) <-> UTP (3-) + NH4(+) in the intracellular. CTP aminohydrolase (EC 3.5.4.13), encoded by HDN1F_32440.
- 2 H(+) + CTP(3-) + ADP + phosphate <-> UTP (3-) + NH4(+) + ATP in the intracellular. UTP:ammonia ligase (ADP-forming) (EC 6.3.4.2), encoded by HDN1F_28570.
- H(+) + H2O + cytosine <-> NH4(+) + uracil in the intracellular. Cytosine aminohydrolase (EC 3.5.4.1), encoded by MetaCyc_GIWA_2272_MONOMER.
- H2O + pseudouridine 5'-phosphate(2-) <-> uracil + D-ribose 5-phosphate in the intracellular. uracil hydro-lyase (adding D-ribose 5-phosphate;pseudouridine-5'-phosphate-forming) (EC 3.2.-.-, 4.2.1.70), encoded by MetaCyc_GIWA_1046_MONOMER or MetaCyc_GIWA_3374_MONOMER.
- H(+) + UDP + ATP <-> UTP (3-) + ADP in the intracellular. ATP:UDP phosphotransferase (EC 2.7.4.6), encoded by HDN1F_21740.
- 2 H(+) + CTP(3-) + ADP + L-glutamate + phosphate <-> UTP (3-) + H2O + ATP + L-glutamine zwitterion in the intracellular. UTP:L-glutamine amido-ligase (ADP-forming) (EC 6.3.4.2), encoded by HDN1F_28570 or MetaCyc_GIWA_2907_MONOMER.
- H2O + 2 ATP + L-glutamine zwitterion + bicarbonate <-> 2 H(+) + carbamoyl phosphate(2-) + 2 ADP + L-glutamate + phosphate in the intracellular. hydrogen-carbonate:L-glutamine amido-ligase (ADP-forming, carbamate-phosphorylating) (EC 6.3.5.5), encoded by HDN1F_23240 or HDN1F_23250 or HDN1F_27290 or MetaCyc_GIWA_2370_MONOMER or MetaCyc_GIWA_2371_MONOMER.
- H(+) + N-carbamoyl-L-aspartate(2-) + phosphate <-> carbamoyl phosphate(2-) + L-aspartate(1-) in the intracellular. carbamoyl-phosphate:L-aspartate carbamoyltransferase (EC 2.1.3.2), encoded by HDN1F_37130 or MetaCyc_GIWA_3769_MONOMER.
- H(+) + H(+) + UDP + phosphate <-> UTP (3-) + H2O in the intracellular. UTP phosphohydrolase (EC 3.1.3.31, 3.1.3.8, 3.6.1.15, 3.6.1.28, 3.6.1.3, 3.6.1.39, 3.6.1.5, 3.6.1.6, 3.6.1.9, 3.6.3.44, 3.6.4.1, 3.6.4.12, 3.6.4.13, 3.6.4.2, 3.6.4.8, 3.6.4.9), no gene assigned.
- H(+) + dTMP + ADP <-> ATP + thymidine in the intracellular. ATP:thymidine 5'-phosphotransferase (EC 2.7.1.21), no gene assigned.
- orotate + succinate(2-) <-> (S)-dihydroorotate + fumarate(2-) in the intracellular. (S)-dihydroorotate:fumarate oxidoreductase (EC 1.3.98.1), encoded by HDN1F_31460 or MetaCyc_GIWA_3196_MONOMER.
- H2O + (S)-dihydroorotate <-> H(+) + N-carbamoyl-L-aspartate(2-) in the intracellular. (S)-dihydroorotate amidohydrolase (EC 3.5.2.3), encoded by HDN1F_35810 or HDN1F_37140 or MetaCyc_GIWA_3637_MONOMER.
- orotate + a quinol <-> a quinone + (S)-dihydroorotate in the intracellular. (S)-dihydroorotate:quinone oxidoreductase (EC 1.3.5.2), encoded by HDN1F_31460.
- H(+) + NADH(2-) + orotate <-> (S)-dihydroorotate + NAD(+) in the intracellular. (S)-dihydroorotate:NAD+ oxidoreductase (EC 1.3.1.14, 1.3.3.2, 1.3.99.11), encoded by HDN1F_31460 or MetaCyc_GIWA_3196_MONOMER.
- H2O + CMP <-> cytidine + phosphate in the intracellular. Cytidine-5'-monophosphate phosphohydrolase (EC 3.1.3.1, 3.1.3.2, 3.1.3.5), encoded by HDN1F_16760 or HDN1F_31930 or HDN1F_31970.
- H(+) + CMP + ADP <-> ATP + cytidine in the intracellular. ATP:cytidine 5'-phosphotransferase (EC 2.7.1.-, 2.7.1.48, 2.7.1.76), no gene assigned.
- H(+) + pseudouridine 5'-phosphate(2-) + ADP <-> ATP + pseudouridine in the intracellular. ATP:pseudouridine 5'-phosphotransferase (EC 2.7.1.83), no gene assigned.
- thioredoxin + UDP <-> thioredoxin disulfide + H2O + dUDP in the intracellular. 2'-Deoxyuridine 5'-diphosphate:oxidized-thioredoxin 2'-oxidoreductase (EC 1.17.4.1), encoded by HDN1F_08260 or MetaCyc_GIWA_844_MONOMER.
- H(+) + thioredoxin disulfide + NADPH <-> thioredoxin + NADP(+) in the intracellular. NADPH:oxidized-thioredoxin oxidoreductase (EC 1.6.4.5, 1.8.1.9), encoded by HDN1F_15740.
- thioredoxin + CDP <-> thioredoxin disulfide + H2O + dCDP in the intracellular. 2'-Deoxycytidine diphosphate:oxidized-thioredoxin 2'-oxidoreductase (EC 1.17.4.1), encoded by HDN1F_08260 or MetaCyc_GIWA_844_MONOMER.
- dCDP + ADP <-> dCMP(2-) + ATP in the intracellular. ATP:dCMP phosphotransferase (EC 2.7.4.14, 2.7.4.25, 2.7.4.-), encoded by HDN1F_10290 or MetaCyc_GIWA_1055_MONOMER.
- H2O + dCMP(2-) <-> 2'-deoxycytidine + phosphate in the intracellular. 2'-Deoxycytidine 5'-monophosphate phosphohydrolase (EC 3.1.3.-, 3.1.3.5), encoded by HDN1F_16760 or HDN1F_31930 or HDN1F_31970.
- H2O + dCDP <-> H(+) + dCMP(2-) + phosphate in the intracellular. dCDP nucleotidohydrolase (EC 3.6.1.12, 3.6.1.15, 3.6.1.19, 3.6.1.6, 3.6.1.9), encoded by HDN1F_10290.
- H(+) + CDP + ATP <-> CTP(3-) + ADP in the intracellular. ATP:CDP phosphotransferase (EC 2.7.4.3, 2.7.4.6), encoded by HDN1F_21740 or MetaCyc_GIWA_2220_MONOMER.
- H2O + CTP(3-) <-> H(+) + CDP + phosphate in the intracellular. CTP phosphohydrolase (EC 3.1.3.2, 3.1.3.8, 3.1.4.16, 3.1.4.37, 3.6.1.15, 3.6.1.28, 3.6.1.3, 3.6.1.5, 3.6.1.6, 3.6.1.9, 3.6.3.44, 3.6.4.1, 3.6.4.12, 3.6.4.13, 3.6.4.2, 3.6.4.8, 3.6.4.9), no gene assigned.
- CDP + ADP <-> ATP + CMP in the intracellular. ATP:CMP phosphotransferase (EC 2.7.4.14, 2.7.4.25, 2.7.4.3), encoded by HDN1F_10290 or MetaCyc_GIWA_1055_MONOMER.
- H2O + CDP <-> H(+) + CMP + phosphate in the intracellular. CDP phosphohydrolase (EC 3.1.3.2, 3.1.3.31, 3.1.4.16, 3.1.4.37, 3.6.1.15, 3.6.1.5, 3.6.1.6, 3.6.1.9, 3.6.4.9), no gene assigned.